Organism: Amborella trichopoda
Source: MapMan bin assignment (PLAZA 5.0)

Genes assigned to this bin (1):
- ATR0733G256

MapMan bin: Multi-process regulation > G-protein-dependent signalling > heterotrimeric G-protein complex > component beta
Identifier: 27.9.2.3
Parent bin: Multi-process regulation > G-protein-dependent signalling > heterotrimeric G-protein complex
